Organism: Succinivibrio dextrinosolvens. Proteins placed by automatic annotation (unreviewed entries).

Sub-pathway: CMP-3-deoxy-D-manno-octulosonate from 3-deoxy-D-manno-octulosonate and CTP
Step 1 of 1: 3-deoxy-manno-octulosonate cytidylyltransferase (EC 2.7.7.38). Genes: kdsB (SAMN04487865_102530, A0A662ZB83)
  3-deoxy-alpha-D-manno-oct-2-ulosonate + CTP = CMP-3-deoxy-beta-D-manno-octulosonate + diphosphate [RHEA:23448]

Pathway: CMP-3-deoxy-D-manno-octulosonate biosynthesis (nucleotide-sugar biosynthesis) in Succinivibrio dextrinosolvens.
